Organism: Glycine max
Source: MapMan bin assignment (PLAZA 5.0)

Genes assigned to this bin (1):
- LOC100778409 (DNA repair protein REV1)

MapMan bin: DNA damage response > DNA repair polymerase activities > DNA polymerase (REV1)
Identifier: 14.2.5
Parent bin: DNA damage response > DNA repair polymerase activities
